A KEGG organism pathway
Organism: Haloarcula taiwanensis (Prokaryotes > Archaea > Methanobacteriota > Haloarcula)
The steps and any description are KEGG's general ones. This genome's genes are matched to them by orthology.

Genes
  BVU17_01970: peptide chain release factor 1 [K03265]
  BVU17_07725: mRNA surveillance protein pelota [K06965]

The pathway described above: mRNA surveillance pathway - Haloarcula taiwanensis
KEGG pathway hta03015
Class: Genetic Information Processing > Translation

The mRNA surveillance pathway is a quality control mechanism that detects and degrades abnormal mRNAs. These pathways include nonsense-mediated mRNA decay (NMD), nonstop mRNA decay (NSD), and no-go decay (NGD). NMD is a mechanism that eliminates mRNAs containing premature translation-termination codons (PTCs). In vertebrates, PTCs trigger efficient NMD when located upstream of an exon junction complex (EJC). Upf3, together with Upf1 and Upf2, may signal the presence of the PTC to the 5'end of the transcript, resulting in decapping and rapid exonucleolytic digestion of the mRNA. In the NSD pathway, which targets mRNAs lacking termination codons, the ribosome is believed to translate through the 3' untranslated region and stall at the end of the poly(A) tail. NSD involves an eRF3-like protein, Ski7p, which is hypothesized to bind the empty A site of the ribosome and recruit the exosome to degrade the mRNA from the 3' end. NGD targets mRNAs with stalls in translation elongation for endonucleolytic cleavage in a process involving the Dom34 and Hbs1 proteins.
